Retinol metabolism in unclassified Clostridiales Family XIII. Incertae Sedis (metagenomic species pangenome msp_1053)
Subsystem of Gut microbiome atlas model msp_1053, a genome-scale metabolic model of unclassified Clostridiales Family XIII. Incertae Sedis (metagenomic species pangenome msp_1053). It holds 3 reactions.
The model file names no subsystems; reactions are grouped by the subsystem or pathway that their identifiers have in BiGG, VMH, KEGG or MetaCyc, so a group may be only a fragment of its pathway.

- NADPH + H+ + Retinal -> NADP + Retinol in the cytosol. retinol: NADP+ oxidoreductase (EC 1.1.1.-, 1.1.1.300), no gene assigned.
- Retinol + Lecithin <-> 3-Lysolecithin + Retinyl ester in the cytosol. phosphatidylcholine:retinol O-acyltransferase (EC 2.3.1.135), no gene assigned.
- 11-cis-Retinol + Palmitoylphosphatidylcholine <-> 11-cis-Retinyl palmitate + 3-Lysolecithin in the cytosol. phosphatidylcholine:retinol O-acyltransferase (EC 2.3.1.135), no gene assigned.